Phosphorylation of the APC/C

Organism: Sus scrofa
Source: Reactome R-SSC-176412; GO: regulation of mitotic cell cycle phase transition (GO:1901990)

Inferred computationally, by protein orthology, from the curated human pathway; names of forms and residue numbers follow that pathway's proteins.

Evidence (PubMed): 10793135

Part of: Activation of APC/C and APC/C:Cdc20 mediated degradation of mitotic proteins

Steps (the source gives no order; links and order are inferred where one step's product is used by another):

1. Free APC/C phosphorylated by Cyclin B:Cdc2
Inputs: phosphorylated anaphase promoting complex (APC/C)
Outputs: phosphorylated anaphase promoting complex (APC/C)
Location: nucleoplasm
Enzyme or catalyst: CCNB1:p-T161-CDK1, cyclin-dependent protein serine/threonine kinase activity (EC 2.7.11.22)
Where:
  phosphorylated anaphase promoting complex (APC/C) = complex of ANAPC1, CDC27, CDC16, UBE2S, UBE2C, CDC23, UBE2D1, ANAPC2, CDC26, ANAPC4, ANAPC11, ANAPC5, ANAPC15, ANAPC7, UBE2E1, ANAPC16, ANAPC10
  CCNB1:p-T161-CDK1 = complex of p-T161-CDK1, CCNB1
  p-T161-CDK1: with O-phospho-L-threonine at 161
Evidence (PubMed): 11859075, 14657031
Follows, from another pathway: Dephosphorylation of nuclear Cyclin B1:phospho-Cdc2 (Thr 14, Tyr15) complexes by Cdc25 phosphatases (in Cyclin A/B1/B2 associated events during G2/M transition)
Followed by: step 2

2. Free APC/C phosphorylated by Plk1
Inputs: phosphorylated anaphase promoting complex (APC/C)
Outputs: phosphorylated anaphase promoting complex (APC/C)
Location: nucleoplasm
Enzyme or catalyst: p-T210-PLK1, protein serine/threonine kinase activity (EC 2.7.11.-)
Where:
  p-T210-PLK1: with O-phospho-L-threonine at 210
Evidence (PubMed): 11859075, 14657031
Followed by: step 1

Members (20): ANAPC1, ANAPC10, ANAPC11, ANAPC15, ANAPC16, ANAPC2, ANAPC4, ANAPC5, ANAPC7, CCNB1, CDC16, CDC23, CDC26, CDC27, CDK1, PLK1, UBE2C, UBE2D1, UBE2E1, UBE2S